A KEGG organism pathway
Organism: Argiope bruennichi (wasp spider) (Eukaryotes > Animals > other Arthropods > Chelicerates)
Derived from the reference map by orthology, which does not show that the pathway is active here.

## Interactions and regulation (reference wiring, genes placed by orthology)
* mio group (mio, Nup44A, Wdr24, Wdr59, Sec13) inhibits Iml1/Nprl2/Nprl3.
* Iml1/Nprl2/Nprl3 inhibits RagA-B.
* RagA-B binds RagC-D.
* AMP activates AMPKalpha.
* AMPKalpha activates the complex of Tsc1/gig + TBC1d7 by phosphorylation.
* AMPKalpha inhibits Tor by phosphorylation.
* The complex of Tsc1/gig + TBC1d7 inhibits Rheb.
* Rheb activates Tor.
* Tor binds Lst8, 129972958 [TELO2], raptor and Tti1.
* Tor activates 129965762 [CLIP1], Lpin and 129976707 [RPS6KB] by phosphorylation.
* Tor inhibits Atg1 by phosphorylation.
* 129972958 [TELO2] binds Tti1.
* 129976707 [RPS6KB] activates 129959692 [EIF4B] and RpS6 by phosphorylation.
* The complex of 129956055 [STK11]/129958932 [STK11] + Stlk + Mo25 activates AMPKalpha by phosphorylation.
* 129988314 [SLC38A9] activates Lamtor1 group (Lamtor1, Lamtor2, Lamtor3, Lamtor4, 129981286 [LAMTOR1]).
* Lamtor1 group activates the complex of RagA-B + RagC-D.
* The complex of RagA-B + RagC-D activates Tor.
* Vha55 group (Vha55, Vha44, Vha26, Vha14-1, VhaSFD, 129968593 [ATPeV1A], 129957159 [ATPeV1D], 129980752 [ATPeV1D], 129967140 [ATPeV1G], 129957638 [ATPeV1G], 129962844 [ATPeV1H]) activates Lamtor1 group.
* 129963623 [FNIP2] binds BHD.
* The complex of BHD + 129963623 [FNIP2] activates the complex of RagA-B + RagC-D.
* Skp2 inhibits RagA-B by ubiquitination.
* wg group (wg, Wnt6, 129963752 [WNT2], 129968716 [WNT4], 129959084 [WNT4], 129968547 [WNT5], 129967112 [WNT7], 129968641 [WNT7], 129962318 [WNT8], 129981709 [WNT11], 129969227 [WNT11], 129961838 [WNT16]) activates the complex of 129985148 [FZD1_7] group (129985148 [FZD1_7], 129981665 [FZD4], 129958671 [FZD4], 129985268 [FZD5_8]) + arr.
* The complex of 129985148 [FZD1_7] group + arr activates dsh.
* dsh inhibits 129962827 [GSK3B]/129965752 [GSK3B].
* 129962827 [GSK3B]/129965752 [GSK3B] activates the complex of Tsc1/gig + TBC1d7 by phosphorylation.
* 129985148 [FZD1_7] group binds arr.
* 129980973 [PTEN] inhibits Phosphatidylinositol-3,4,5-trisphosphate by phosphorylation.
* Phosphatidylinositol-3,4,5-trisphosphate activates 129957018 [PDPK1].
* 129957018 [PDPK1] activates Akt by phosphorylation.
* Akt activates IKKbeta.
* Akt inhibits 129961096 [AKT1S1] and the complex of Tsc1/gig + TBC1d7 by phosphorylation.
* 129961096 [AKT1S1] inhibits raptor and Tor.
* IKKbeta activates Tor by phosphorylation.
* Tor binds rictor.
* Tor activates Rho1 group (Rho1, 129968218 [RHOA], 129957287 [RHOA], 129988210 [RHOA], 129963215 [RHOA], 129963867 [RHOA]) and 129983940 [PRKCA]/129968826 [PRKCA] by phosphorylation.
* rictor binds Sin1.
* Ilp4 group (Ilp4, 129985083 [INS], 129989158 [INS], 129989164 [INS], 129989240 [INS], 129989469 [INS], 129961038 [INS]) activates 129955414 [INSR]/129965729 [INSR].
* 129955414 [INSR]/129965729 [INSR] activates 129984184 [GRB2]/129988582 [GRB2].
* 129984184 [GRB2]/129988582 [GRB2] activates Sos.
* Sos activates Ras85D.
* Ras85D activates 129975236 [BRAF].
* 129975236 [BRAF] activates 129961800 [MAP2K1]/129963425 [MAP2K1] by phosphorylation.
* 129961800 [MAP2K1]/129963425 [MAP2K1] activates rl by phosphorylation.
* rl activates S6kII/129962710 [RPS6KA] by phosphorylation.
* rl inhibits the complex of Tsc1/gig + TBC1d7 by phosphorylation.
* S6kII/129962710 [RPS6KA] inhibits the complex of Tsc1/gig + TBC1d7 by phosphorylation.
* Pi3K92E group (Pi3K92E, 129969244 [PIK3CA_B_D], 129983901 [PIK3R1_2_3], 129971460 [PIK3R1_2_3]) activates Phosphatidylinositol-3,4,5-trisphosphate.
* Pi3K92E group activates Tor by phosphorylation.

## Genes
* mnd (129971129): Y+L amino acid transporter 2-like isoform X1 [K13780]
* 129971139: large neutral amino acids transporter small subunit 2-like [K13780]
* 129971477: Y+L amino acid transporter 2-like [K13780]
* 129972359: Y+L amino acid transporter 2-like [K13780]
* 129972536: large neutral amino acids transporter small subunit 2-like [K13780]
* 129988314: sodium-coupled neutral amino acid transporter 9 homolog isoform X1 [K14995]
* 129968593: V-type proton ATPase catalytic subunit A [K02145; EC 7.1.2.2]
* Vha55 (129955014): V-type proton ATPase subunit B [K02147]
* Vha44 (129957391): V-type proton ATPase subunit C-like [K02148]
* 129957159: V-type proton ATPase subunit D 1-like [K02149]
* 129980752: V-type proton ATPase subunit D 1-like [K02149]
* Vha26 (129989242): V-type proton ATPase subunit E-like [K02150]
* Vha14-1 (129972976): V-type proton ATPase subunit F-like [K02151]
* 129967140: V-type proton ATPase subunit G-like [K02152]
* 129957638: V-type proton ATPase subunit G-like [K02152]
* VhaSFD (129975234): V-type proton ATPase subunit H-like isoform X1 [K02144]
* 129962844: V-type proton ATPase subunit H-like [K02144]
* Lamtor1 (129965952): ragulator complex protein LAMTOR1-like [K20397]
* 129981286: uncharacterized protein LOC129981286 [K20397]
* Lamtor2 (129975835): ragulator complex protein LAMTOR2-like [K20398]
* Lamtor3 (129964918): ragulator complex protein LAMTOR3-like isoform X1 [K04370]
* Lamtor4 (129968164): ragulator complex protein LAMTOR4-like isoform X1 [K20399]
* BHD (129964079): folliculin-like [K09594]
* 129963623: folliculin-interacting protein 1-like isoform X1 [K20401]
* RagA-B (129968872): ras-related GTP-binding protein A-like [K16185]
* RagC-D (129965791): ras-related GTP-binding protein C-like [K16186]
* mio (129963894): GATOR complex protein MIOS-like [K20407]
* Nup44A (129968380): nucleoporin SEH1-like [K14299]
* Wdr24 (129965794): GATOR complex protein WDR24-like isoform X1 [K20408]
* Wdr59 (129963222): GATOR complex protein WDR59-like isoform X1 [K20409]
* Sec13 (129963832): protein SEC13 homolog [K14004]
* Iml1 (129961990): GATOR complex protein Iml1-like [K20404]
* Nprl2 (129975724): GATOR complex protein NPRL2-like isoform X1 [K20405]
* Nprl3 (129988580): GATOR complex protein NPRL3-like isoform X1 [K20406]
* Skp2 (129959083): S-phase kinase-associated protein 2-like isoform X1 [K03875]
* raptor (129963214): regulatory-associated protein of mTOR-like isoform X1 [K07204]
* 129961096: uncharacterized protein LOC129961096 [K16184]
* Tor (129968767): serine/threonine-protein kinase mTOR-like [K07203; EC 2.7.11.1]
* Lst8 (129984137): target of rapamycin complex subunit lst8-like [K08266]
* 129972958: telomere length regulation protein TEL2 homolog [K11137]
* Tti1 (129957552): TELO2-interacting protein 1 homolog [K20403]
* 129965762: CAP-Gly domain-containing linker protein 1-like isoform X1 [K10421]
* Lpin (129968914): phosphatidate phosphatase LPIN1-like isoform X1 [K15728; EC 3.1.3.4]
* Atg1 (129974886): serine/threonine-protein kinase unc-51-like isoform X1 [K08269; EC 2.7.11.1]
* 129960028: eukaryotic translation initiation factor 4E-1A-like [K03259]
* 129960281: eukaryotic translation initiation factor 4E type 2-like [K03259]
* 129975692: eukaryotic translation initiation factor 4E-like [K03259]
* 129963464: eukaryotic translation initiation factor 4E-like [K03259]
* 129976707: ribosomal protein S6 kinase beta-1-like [K04688; EC 2.7.11.1]
* 129959692: eukaryotic translation initiation factor 4B-like isoform X1 [K03258]
* RpS6 (129975924): 40S ribosomal protein S6-like [K02991]
* Stlk (129962629): STE20-related kinase adapter protein alpha-like [K08271]
* 129956055: serine/threonine-protein kinase STK11-like [K07298; EC 2.7.11.1]
* 129958932: serine/threonine-protein kinase STK11-like [K07298; EC 2.7.11.1]
* Mo25 (129968845): protein Mo25-like isoform X1 [K08272]
* AMPKalpha (129963185): 5'-AMP-activated protein kinase catalytic subunit alpha-2-like [K07198; EC 2.7.11.31]
* Tsc1 (129988493): hamartin-like isoform X1 [K07206]
* gig (129966573): tuberin-like isoform X1 [K07207]
* TBC1d7 (129976519): TBC1 domain family member 7-like [K20396]
* Rheb (129971383): GTP-binding protein Rheb-like [K07208]
* wg (129961917): protein Wnt-1-like [K03209]
* 129963752: protein Wnt-2b-like isoform X1 [K00182]
* 129968716: protein Wnt-4-like [K00408]
* 129959084: protein Wnt-1-like isoform X1 [K00408]
* 129968547: protein Wnt-5b-like [K00444]
* Wnt6 (129961918): protein Wnt-6-like isoform X1 [K00445]
* 129967112: protein Wnt-7a-like isoform X1 [K00572]
* 129968641: protein Wnt-7b-like [K00572]
* 129962318: protein Wnt-8a-like [K00714]
* 129981709: protein Wnt-4-like isoform X1 [K01384]
* 129969227: protein Wnt-11b-2-like [K01384]
* 129961838: protein Wnt-16-like isoform X1 [K01558]
* 129985148: frizzled-7-B-like [K02432]
* 129981665: frizzled-4-like [K02354]
* 129958671: frizzled-4-like [K02354]
* 129985268: frizzled-5-like [K02375]
* arr (129983789): low-density lipoprotein receptor-related protein 6-like [K03068]
* dsh (129968731): segment polarity protein dishevelled homolog DVL-3-like isoform X1 [K02353]
* 129962827: glycogen synthase kinase-3 beta-like isoform X1 [K03083; EC 2.7.11.26]
* 129965752: glycogen synthase kinase-3 beta-like [K03083; EC 2.7.11.26]
* 129985083: bombyxin F-1-like [K04526]
* 129989158: insulin-like [K04526]
* 129989164: insulin-like [K04526]
* 129989240: bombyxin B-1 homolog [K04526]
* 129989469: insulin-like [K04526]
* Ilp4 (129989475): bombyxin F-1-like [K04526]
* 129961038: uncharacterized protein LOC129961038 [K04526]
* 129955414: insulin-like peptide receptor [K04527; EC 2.7.10.1]
* 129965729: insulin-like peptide receptor [K04527; EC 2.7.10.1]
* 129984184: growth factor receptor-bound protein 2 [K04364]
* 129988582: growth factor receptor-bound protein 2-like [K04364]
* Sos (129957022): son of sevenless homolog 2-like [K03099]
* Ras85D (129960356): GTPase HRas [K07827]
* 129975236: raf homolog serine/threonine-protein kinase Raf-like isoform X1 [K04365; EC 2.7.11.1]
* 129961800: dual specificity mitogen-activated protein kinase kinase 1-like [K04368; EC 2.7.12.2]
* 129963425: dual specificity mitogen-activated protein kinase kinase 1-like [K04368; EC 2.7.12.2]
* rl (129981051): mitogen-activated protein kinase 1-like isoform X1 [K04371; EC 2.7.11.24]
* S6kII (129983701): ribosomal protein S6 kinase 2 beta-like isoform X1 [K04373; EC 2.7.11.1]
* 129962710: ribosomal protein S6 kinase 2 beta-like isoform X1 [K04373; EC 2.7.11.1]
* 129983901: phosphatidylinositol 3-kinase regulatory subunit alpha-like isoform X1 [K02649]
* 129971460: phosphatidylinositol 3-kinase regulatory subunit alpha-like isoform X1 [K02649]
* Pi3K92E (129983781): phosphatidylinositol 4,5-bisphosphate 3-kinase catalytic subunit beta isoform-like [K00922; EC 2.7.1.153]
* 129969244: phosphatidylinositol 4,5-bisphosphate 3-kinase catalytic subunit alpha isoform-like [K00922; EC 2.7.1.153]
* 129980973: phosphatidylinositol 3,4,5-trisphosphate 3-phosphatase and dual-specificity protein phosphatase PTEN-like [K01110; EC 3.1.3.16, 3.1.3.48, 3.1.3.67]
* 129957018: 3-phosphoinositide-dependent protein kinase 1-like [K06276; EC 2.7.11.1]
* Akt (129988138): RAC serine/threonine-protein kinase-like [K04456; EC 2.7.11.1]
* IKKbeta (129966871): inhibitor of nuclear factor kappa-B kinase subunit alpha-like [K04467; EC 2.7.11.10]
* Sin1 (129980577): target of rapamycin complex 2 subunit MAPKAP1-like isoform X1 [K20410]
* rictor (129971385): rapamycin-insensitive companion of mTOR-like [K08267]
* 129968218: uncharacterized protein LOC129968218 [K04513]
* 129957287: ras-like GTP-binding protein O-RHO [K04513]
* 129988210: rho-related GTP-binding protein RhoE-like [K04513]
* 129963215: rho-related GTP-binding protein RhoA-B-like [K04513]
* 129963867: ras-like GTP-binding protein rhoA [K04513]
* Rho1 (129981222): ras-like GTP-binding protein Rho1 [K04513]
* 129983940: protein kinase C, brain isozyme-like [K02677; EC 2.7.11.13]
* 129968826: protein kinase C, brain isozyme-like isoform X1 [K02677; EC 2.7.11.13]

This pathway is mTOR signaling pathway - Argiope bruennichi (wasp spider).
KEGG pathway abru04150
Class: Environmental Information Processing > Signal transduction
